# Lipoic acid metabolism - Pedobacter ginsengisoli
KEGG pathway pgs00785
Organism: Pedobacter ginsengisoli (Prokaryotes > Bacteria > Bacteroidota > Pedobacter)
Projected from a reference pathway through KEGG orthologs, so not all of it need apply to this organism.
Only part of this genome's gene assignments is listed here.
Class: Metabolism > Metabolism of cofactors and vitamins

[Pyruvate oxidation, pyruvate => acetyl-CoA (module M00307, complete in this genome)]
Step 1: Pyruvate + Thiamin diphosphate => 2-(alpha-Hydroxyethyl)thiamine diphosphate. Pyruvate + Thiamin diphosphate <=> 2-(alpha-Hydroxyethyl)thiamine diphosphate + CO2 (R00014, EC 1.2.4.1). Catalysed by pyruvate dehydrogenase E1 component subunit alpha: pdhA (CPT03_19650); pyruvate dehydrogenase E1 component subunit beta: CPT03_17865.
Step 2: 2-(alpha-Hydroxyethyl)thiamine diphosphate + Enzyme N6-(lipoyl)lysine <=> [Dihydrolipoyllysine-residue acetyltransferase] S-acetyldihydrolipoyllysine + Thiamin diphosphate (R03270, EC 1.2.4.1). Catalysed by pyruvate dehydrogenase E1 component subunit alpha: pdhA; pyruvate dehydrogenase E1 component subunit beta: CPT03_17865.
Step 3: [Dihydrolipoyllysine-residue acetyltransferase] S-acetyldihydrolipoyllysine => Acetyl-CoA + Enzyme N6-(dihydrolipoyl)lysine. Acetyl-CoA + Enzyme N6-(dihydrolipoyl)lysine <=> CoA + [Dihydrolipoyllysine-residue acetyltransferase] S-acetyldihydrolipoyllysine (R02569, EC 2.3.1.12). Catalysed by pyruvate dehydrogenase E2 component (dihydrolipoyllysine-residue acetyltransferase): CPT03_19655.
  Alternative to steps 1-3: Pyruvate => Acetyl-CoA. Pyruvate + CoA + NAD+ <=> Acetyl-CoA + CO2 + NADH + H+ (R00209, EC 1.2.1.104). Catalysed by pyruvate dehydrogenase E1 component subunit alpha: pdhA; pyruvate dehydrogenase E1 component subunit beta: CPT03_17865; dihydrolipoyl dehydrogenase: lpdA (CPT03_11040), lpdA (CPT03_15795); pyruvate dehydrogenase E2 component (dihydrolipoyllysine-residue acetyltransferase): CPT03_19655.
Step 4: Enzyme N6-(dihydrolipoyl)lysine <=> Enzyme N6-(lipoyl)lysine. Enzyme N6-(dihydrolipoyl)lysine + NAD+ <=> Enzyme N6-(lipoyl)lysine + NADH + H+ (R07618, EC 1.8.1.4). Catalysed by dihydrolipoyl dehydrogenase: lpdA.

[Lipoic acid biosynthesis, plants and bacteria, octanoyl-ACP => dihydrolipoyl-E2/H (module M00881, complete in this genome)]
Step 1: Octanoyl-[acp] => [Lipoyl-carrier protein E2]-N6-octanoyl-L-lysine. Octanoyl-[acp] + Lipoyl-carrier protein E2 <=> [Lipoyl-carrier protein E2]-N6-octanoyl-L-lysine + Acyl-carrier protein (R12427, EC 2.3.1.181). Catalysed by lipoyl(octanoyl) transferase: CPT03_19930.
Step 2: [Lipoyl-carrier protein E2]-N6-octanoyl-L-lysine => Enzyme N6-(dihydrolipoyl)lysine. [Lipoyl-carrier protein E2]-N6-octanoyl-L-lysine + [Fe-S] cluster scaffold protein carrying a [4Fe-4S]2+ cluster + 2 S-Adenosyl-L-methionine + 2 Reduced [2Fe-2S] ferredoxin + 8 H+ <=> Enzyme N6-(dihydrolipoyl)lysine + [Fe-S] cluster scaffold protein + 2 Hydrogen sulfide + 4 Fe2+ + 2 L-Methionine + 2 5'-Deoxyadenosine + 2 Oxidized [2Fe-2S] ferredoxin (R12423, EC 2.8.1.8). Catalysed by lipoyl synthase: lipA (CPT03_21010).
Step 3: From the substrate of step 1: Octanoyl-[acp] => [Glycine cleavage system H]-N6-octanoyl-L-lysine. Octanoyl-[acp] + Glycine cleavage system H <=> [Glycine cleavage system H]-N6-octanoyl-L-lysine + Acyl-carrier protein (R12428, EC 2.3.1.181). Catalysed by lipoyl(octanoyl) transferase: CPT03_19930.
Step 4: [Glycine cleavage system H]-N6-octanoyl-L-lysine => Dihydrolipoylprotein. [Glycine cleavage system H]-N6-octanoyl-L-lysine + [Fe-S] cluster scaffold protein carrying a [4Fe-4S]2+ cluster + 2 S-Adenosyl-L-methionine + 2 Reduced [2Fe-2S] ferredoxin + 8 H+ <=> Dihydrolipoylprotein + [Fe-S] cluster scaffold protein + 2 Hydrogen sulfide + 4 Fe2+ + 2 L-Methionine + 2 5'-Deoxyadenosine + 2 Oxidized [2Fe-2S] ferredoxin (R12424, EC 2.8.1.8). Catalysed by lipoyl synthase: lipA.

[Glycine cleavage system (module M00621, complete in this genome)]
Step 1: Glycine + Lipoylprotein <=> [Protein]-S8-aminomethyldihydrolipoyllysine + CO2 (R03425, EC 1.4.4.2). Catalysed by glycine cleavage system P protein (glycine dehydrogenase): gcvP (CPT03_15470).
Step 2: [Protein]-S8-aminomethyldihydrolipoyllysine + Tetrahydrofolate <=> Dihydrolipoylprotein + 5,10-Methylenetetrahydrofolate + Ammonia (R04125, EC 2.1.2.10). Catalysed by glycine cleavage system T protein (aminomethyltransferase): gcvT (CPT03_20540).
Step 3: Dihydrolipoylprotein <=> Lipoylprotein. Dihydrolipoylprotein + NAD+ <=> Lipoylprotein + NADH + H+ (R03815, EC 1.8.1.4). Catalysed by dihydrolipoyl dehydrogenase: lpdA.
Step 4: From the substrate of step 2: Glycine + Tetrahydrofolate => Ammonia + 5,10-Methylenetetrahydrofolate. Glycine + Tetrahydrofolate + NAD+ <=> 5,10-Methylenetetrahydrofolate + Ammonia + CO2 + NADH + H+ (R01221, EC 1.4.1.27). Catalysed by glycine cleavage system P protein (glycine dehydrogenase): gcvP; dihydrolipoyl dehydrogenase: lpdA; glycine cleavage system T protein (aminomethyltransferase): gcvT; glycine cleavage system H protein: gcvH (CPT03_16280).

[Further reactions]
  2-Oxoglutarate + Thiamin diphosphate => 3-Carboxy-1-hydroxypropyl-ThPP. 2-Oxoglutarate + Thiamin diphosphate <=> 3-Carboxy-1-hydroxypropyl-ThPP + CO2 (R00621, EC 1.2.4.2). Catalysed by 2-oxoglutarate dehydrogenase E1 component: CPT03_15820.
  3-Carboxy-1-hydroxypropyl-ThPP + Enzyme N6-(lipoyl)lysine <=> [Dihydrolipoyllysine-residue succinyltransferase] S-succinyldihydrolipoyllysine + Thiamin diphosphate (R03316, EC 1.2.4.2). Catalysed by 2-oxoglutarate dehydrogenase E1 component: CPT03_15820.
  Links Thiamin diphosphate + 3-Methyl-2-oxobutanoic acid and 2-Methyl-1-hydroxypropyl-ThPP. 3-Methyl-2-oxobutanoic acid + Thiamin diphosphate <=> 2-Methyl-1-hydroxypropyl-ThPP + CO2 (R07599, EC 1.2.4.4). Catalysed by 2-oxoisovalerate dehydrogenase E1 component: CPT03_16220.
  Links 2-Methyl-1-hydroxypropyl-ThPP + Enzyme N6-(lipoyl)lysine and Thiamin diphosphate + [Dihydrolipoyllysine-residue (2-methylpropanoyl)transferase] S-(2-methylpropanoyl)dihydrolipoyllysine. 2-Methyl-1-hydroxypropyl-ThPP + Enzyme N6-(lipoyl)lysine <=> [Dihydrolipoyllysine-residue (2-methylpropanoyl)transferase] S-(2-methylpropanoyl)dihydrolipoyllysine + Thiamin diphosphate (R07600, EC 1.2.4.4). Catalysed by 2-oxoisovalerate dehydrogenase E1 component: CPT03_16220.
  Links Thiamin diphosphate + 4-Methyl-2-oxopentanoate and 3-Methyl-1-hydroxybutyl-ThPP. 4-Methyl-2-oxopentanoate + Thiamin diphosphate <=> 3-Methyl-1-hydroxybutyl-ThPP + CO2 (R07601, EC 1.2.4.4). Catalysed by 2-oxoisovalerate dehydrogenase E1 component: CPT03_16220.
  Links 3-Methyl-1-hydroxybutyl-ThPP + Enzyme N6-(lipoyl)lysine and Thiamin diphosphate + [Dihydrolipoyllysine-residue (2-methylpropanoyl)transferase] S-(3-methylbutanoyl)dihydrolipoyllysine. 3-Methyl-1-hydroxybutyl-ThPP + Enzyme N6-(lipoyl)lysine <=> [Dihydrolipoyllysine-residue (2-methylpropanoyl)transferase] S-(3-methylbutanoyl)dihydrolipoyllysine + Thiamin diphosphate (R07602, EC 1.2.4.4). Catalysed by 2-oxoisovalerate dehydrogenase E1 component: CPT03_16220.
  Links Thiamin diphosphate + (S)-3-Methyl-2-oxopentanoic acid and 2-Methyl-1-hydroxybutyl-ThPP. (S)-3-Methyl-2-oxopentanoic acid + Thiamin diphosphate <=> 2-Methyl-1-hydroxybutyl-ThPP + CO2 (R07603, EC 1.2.4.4). Catalysed by 2-oxoisovalerate dehydrogenase E1 component: CPT03_16220.
  Links 2-Methyl-1-hydroxybutyl-ThPP + Enzyme N6-(lipoyl)lysine and Thiamin diphosphate + [Dihydrolipoyllysine-residue (2-methylpropanoyl)transferase] S-(2-methylbutanoyl)dihydrolipoyllysine. 2-Methyl-1-hydroxybutyl-ThPP + Enzyme N6-(lipoyl)lysine <=> [Dihydrolipoyllysine-residue (2-methylpropanoyl)transferase] S-(2-methylbutanoyl)dihydrolipoyllysine + Thiamin diphosphate (R07604, EC 1.2.4.4). Catalysed by 2-oxoisovalerate dehydrogenase E1 component: CPT03_16220.
  [Dihydrolipoyllysine-residue succinyltransferase] S-glutaryldihydrolipoyllysine => Enzyme N6-(dihydrolipoyl)lysine + Glutaryl-CoA. Glutaryl-CoA + Enzyme N6-(dihydrolipoyl)lysine <=> CoA + [Dihydrolipoyllysine-residue succinyltransferase] S-glutaryldihydrolipoyllysine (R02571, EC 2.3.1.61). Catalysed by 2-oxoglutarate dehydrogenase E2 component (dihydrolipoamide succinyltransferase): CPT03_09545, CPT03_15815.
  [Dihydrolipoyllysine-residue succinyltransferase] S-succinyldihydrolipoyllysine => Succinyl-CoA + Enzyme N6-(dihydrolipoyl)lysine. Succinyl-CoA + Enzyme N6-(dihydrolipoyl)lysine <=> CoA + [Dihydrolipoyllysine-residue succinyltransferase] S-succinyldihydrolipoyllysine (R02570, EC 2.3.1.61). Catalysed by 2-oxoglutarate dehydrogenase E2 component (dihydrolipoamide succinyltransferase): CPT03_09545, CPT03_15815.

[Modules complete in this genome]
  Glycine cleavage system (M00621)
  Pyruvate oxidation, pyruvate => acetyl-CoA (M00307)
  Lipoic acid biosynthesis, plants and bacteria, octanoyl-ACP => dihydrolipoyl-E2/H (M00881)
